Reactions with no subsystem in Pseudoalteromonas citrea DSM 8771 NCIMB 1889
Subsystem of EMBL GEMs Pseudoalteromonas citrea DSM 8771 NCIMB 1889, a genome-scale metabolic model of Pseudoalteromonas citrea DSM 8771 NCIMB 1889. It holds 16 reactions and 14 genes.

reaction | equation | compartment | EC | gene rule | PMID
Alcohol dehydrogenase (propanol) | NAD+ + 1-Propanol <=> H+ + NADH + Propanal | cytosol | 1.1.1.202 | WP_010362290.1 | -
4 carboxymuconolactone decarboxylase | 4-Carboxymuconolactone => CO2 + H+ + 5-Oxo-4,5-dihydrofuran-2-acetate | cytosol | 4.1.1.44 | - | -
3 hydroxyacyl CoA dehydratase  3 hydroxydodecanoyl CoA | (S)-3-Hydroxydodecanoyl-CoA <=> H2O + Trans Dodec 2 enoyl CoA | cytosol | - | WP_010363183.1 | -
Flavodoxin reductase (NADPH) | H+ + NADPH + Flavodoxin (oxidized) - obsolete => NADP+ + Flavodoxin (reduced) - obsolete | cytosol | 1.19.1.1, 1.19.1. | (WP_010362873.1 and WP_010365730.1) or (WP_010363447.1 and WP_010365730.1) | -
Glutaredoxin reductase | Glutaredoxin (oxidized) + 2 Reduced glutathione => Glutaredoxin (reduced) + Oxidized glutathione | cytosol | 1.8.4.2 | WP_010362288.1 or WP_010362429.1 or WP_010362574.1 | -
Glutathione peroxidase | Oxidized glutathione + 2 H2O <=> 2 Reduced glutathione + Hydrogen peroxide | extracellular space | - | WP_010367516.1 | -
Acetohydroxy acid isomeroreductase | (S)-2-Acetolactate + H+ + NADPH => (R)-2,3-Dihydroxy-3-methylbutanoate + NADP+ | cytosol | 1.1.1.86 | WP_010367170.1 | -
3-ketoacyl-CoA thiolase | 3-Oxohexanoyl-CoA + CoA => Acetyl-CoA + Butanoyl-CoA | cytosol | 2.3.1.9 | WP_010363180.1 or WP_010366289.1 or WP_010366865.1 | -
Hydroxymethylglutaryl CoA synthase (ir) | Acetoacetyl-CoA + Acetyl-CoA + H2O => CoA + H+ + Hydroxymethylglutaryl CoA | cytosol | 2.3.3.10 | - | -
3-ketoacyl-CoA thiolase | 3-Oxooctanoyl-CoA + CoA => Acetyl-CoA + Hexanoyl-CoA (n-C6:0CoA) | cytosol | 2.3.1.9 | WP_010366289.1 or WP_010366865.1 | -
3-ketoacyl-CoA thiolase | 3-Oxodecanoyl-CoA + CoA => Acetyl-CoA + Octanoyl-CoA (n-C8:0CoA) | cytosol | 2.3.1.9 | WP_010366289.1 or WP_010366865.1 | -
3-ketoacyl-CoA thiolase | 3-Oxododecanoyl-CoA + CoA => Acetyl-CoA + Decanoyl-CoA (n-C10:0CoA) | cytosol | 2.3.1.9 | WP_010366289.1 or WP_010366865.1 | -
3-ketoacyl-CoA thiolase | 3-Oxotetradecanoyl-CoA + CoA => Acetyl-CoA + Dodecanoyl-CoA (n-C12:0CoA) | cytosol | 2.3.1.9 | WP_010366289.1 or WP_010366865.1 | -
3-ketoacyl-CoA thiolase | 3-Oxohexadecanoyl-CoA + CoA => Acetyl-CoA + Tetradecanoyl-CoA (n-C14:0CoA) | cytosol | 2.3.1.9 | WP_010366289.1 or WP_010366865.1 | -
Succinyldiaminopimelate transaminase | L-Glutamate + N-Succinyl-2-L-amino-6-oxoheptanedioate => 2-Oxoglutarate + N-Succinyl-LL-2,6-diaminoheptanedioate | cytosol | 2.6.1.17 | WP_010365535.1 | -
Biomass reaction | 0.000215957 10-Formyltetrahydrofolate + 0.497466 L-Alanine + 0.000215957 S-Adenosyl-L-methionine + 0.286451 L-Arginine + 0.233442 L-Asparagine + 0.233442 L-Aspartate + 52.4155 ATP + 0.00504062 Calcium + 0.00504062 Chloride + 0.000557809 CoA + 9.68419e-05 Co2+ + 0.129292 CTP + 0.000686609 Cu2+ + 0.0886878 L-Cysteine + 0.0253397 DATP + 0.0261638 DCTP + 0.0261638 DGTP + 0.0253397 DTTP + 0.000215957 FAD + 0.00650293 Fe2+ + 0.00756142 Fe3+ + 0.254849 L-Glutamine + 0.254849 L-Glutamate + 0.59329 Glycine + 0.208303 GTP + 47.0666 H2O + 0.0917461 L-Histidine + 0.281354 L-Isoleucine + 0.189029 Potassium + 0.436303 L-Leucine + 0.332324 L-Lysine + 0.148832 L-Methionine + 0.00840103 Magnesium + 0.000215957 5,10-Methylenetetrahydrofolate + 0.000669178 Mn2+ + 9.68419e-05 Menaquinol 8 + 0.00177318 NAD+ + 0.000432883 NADP+ + 0.179414 L-Phenylalanine + 0.214074 L-Proline + 0.000215957 Pyridoxal 5'-phosphate + 0.000215957 Riboflavin + 0.208977 L-Serine + 0.004201 Sulfate + 0.000215957 5,6,7,8-Tetrahydrofolate + 0.000215957 Thiamine diphosphate + 0.245675 L-Threonine + 0.0550478 L-Tryptophan + 0.133541 L-Tyrosine + 0.0968419 Undecaprenyl-diphospho-N-acetylmuramoyl-(N-acetylglucosamine)-L-ala-D-glu-meso-2,6-diaminopimeloyl-D-ala-D-ala + 0.139553 UTP + 0.409798 L-Valine + 0.000330231 Zinc => 52.2462 ADP + 52.2462 H+ + 52.242 Phosphate + 0.749462 Diphosphate | cytosol | - | - | -

Genes: WP_010362290.1, WP_010363183.1, WP_010362873.1, WP_010365730.1, WP_010363447.1, WP_010362288.1, WP_010362429.1, WP_010362574.1, WP_010367516.1, WP_010367170.1, WP_010363180.1, WP_010366289.1, WP_010366865.1, WP_010365535.1